# Multi-process regulation > phosphatidylinositol and inositol phosphate system > degradation > phosphatidylinositol phospholipase C (PI-PLC)

Organism: Glycine max
Source: MapMan bin assignment (PLAZA 5.0)

Genes assigned to this bin (15):
- Glyma.14G059666
- LOC100037460 (phosphatidylinositol-specific phospholipase C)
- LOC100776483 (phosphoinositide phospholipase C 6)
- LOC100777010 (phosphoinositide phospholipase C 6)
- LOC100784534 (phosphoinositide phospholipase C 2)
- LOC100786997 (phosphoinositide phospholipase C 6)
- LOC100788788 (phosphoinositide phospholipase C 6)
- LOC100799027 (phosphoinositide phospholipase C 6)
- LOC100803394 (phosphoinositide phospholipase C 2)
- LOC100803435 (phosphoinositide phospholipase C 6)
- LOC100817915 (phosphoinositide phospholipase C 2)
- LOC100820253 (phosphoinositide phospholipase C 6)
- LOC547863 (phosphoinositide-specific phospholipase C P12)
- LOC547864 (phosphoinositide-specific phospholipase C P13)
- LOC547865 (phosphoinositide-specific phospholipase C P25)

Identifier: 27.5.2.8
Parent bin: Multi-process regulation > phosphatidylinositol and inositol phosphate system > degradation
